Organism: Duncaniella dubosii. Proteins placed by automatic annotation (unreviewed entries).

Sub-pathway: protein N(6)-(lipoyl)lysine from lipoate
Step 1 of 2: lipoate--protein ligase (EC 6.3.1.20). Genes: E7747_13395 (A0A4P7W6Z8)
  L-lysyl-[lipoyl-carrier protein] + (R)-lipoate + ATP = N(6)-[(R)-lipoyl]-L-lysyl-[lipoyl-carrier protein] + AMP + diphosphate + H(+) [RHEA:49288]

Pathway: protein lipoylation via exogenous pathway (protein modification) in Duncaniella dubosii.
